Pathway: Phenylalanine, tyrosine and tryptophan biosynthesis - Chelonoidis abingdonii (Abingdon island giant tortoise)
KEGG pathway cabi00400
Organism: Chelonoidis abingdonii (Abingdon island giant tortoise) (Eukaryotes > Animals > Reptiles > Testudines)
Projected from a reference pathway through KEGG orthologs, so not all of it need apply to this organism.
Class: Metabolism > Amino acid metabolism

Reactions:
- Phenylpyruvate <=> L-Phenylalanine. L-Phenylalanine + 2-Oxoglutarate <=> Phenylpyruvate + L-Glutamate (R00694, EC 2.6.1.1, 2.6.1.5). Catalysed by tyrosine aminotransferase: TAT (116834361); aspartate aminotransferase, cytoplasmic: GOT1 (116815624), GOT1L1 (116828575); aspartate aminotransferase, mitochondrial: GOT2 (116826985).
- 3-(4-Hydroxyphenyl)pyruvate <=> L-Tyrosine. L-Tyrosine + 2-Oxoglutarate <=> 3-(4-Hydroxyphenyl)pyruvate + L-Glutamate (R00734, EC 2.6.1.1, 2.6.1.5). Catalysed by tyrosine aminotransferase: TAT; aspartate aminotransferase, cytoplasmic: GOT1, GOT1L1; aspartate aminotransferase, mitochondrial: GOT2.
- L-Phenylalanine => Phenylpyruvate. L-Phenylalanine + H2O + Oxygen <=> Phenylpyruvate + Ammonia + Hydrogen peroxide (R00689, EC 1.4.3.2). Catalysed by L-amino-acid oxidase: 116819430, 116820392, 116820393, 116820394.
- L-Phenylalanine => L-Tyrosine. Tetrahydrobiopterin + L-Phenylalanine + Oxygen <=> Dihydrobiopterin + L-Tyrosine + H2O (R01795, EC 1.14.16.1). Catalysed by phenylalanine-4-hydroxylase: PAH (116819874).
- L-Tyrosine => 3-(4-Hydroxyphenyl)pyruvate. L-Tyrosine + H2O + Oxygen <=> 3-(4-Hydroxyphenyl)pyruvate + Ammonia + Hydrogen peroxide (R00729, EC 1.4.3.2). Catalysed by L-amino-acid oxidase: 116819430, 116820392, 116820393, 116820394.
